Organism: Pandoraea anapnoica. Proteins placed by automatic annotation (unreviewed entries).

Sub-pathway: L-homocysteine from S-adenosyl-L-homocysteine
Step 1 of 1: adenosylhomocysteinase (EC 3.13.2.1). Genes: ahcY (PAN31117_00053, A0A5E4ZHL2)
  S-adenosyl-L-homocysteine + H2O = L-homocysteine + adenosine [RHEA:21708]

Pathway: L-homocysteine biosynthesis (amino-acid biosynthesis) in Pandoraea anapnoica.
